Glyoxylate Metabolism in Bacillus niameyensis SIT3
Subsystem of EMBL GEMs Bacillus niameyensis SIT3, a genome-scale metabolic model of Bacillus niameyensis SIT3. It holds 3 reactions and 2 genes.
The model file names no subsystems; reactions are grouped by the subsystem or pathway that their identifiers have in BiGG, VMH, KEGG or MetaCyc, so a group may be only a fragment of its pathway.

- ATP + (R)-Glycerate => 3-Phospho-D-glycerate + ADP + H+ in the cytosol. Glycerate kinase (EC 2.7.1.31), encoded by WP_062106653.1.
- Glyoxylate + H+ + NADH => Glycolate + NAD+ in the cytosol. Glycolate dehydrogenase (NAD) (EC 1.1.1.79), encoded by WP_062105945.1.
- Glyoxylate + H+ + NADPH => Glycolate + NADP+ in the cytosol. Glycolate dehydrogenase (NADP) (EC 1.1.1.79), encoded by WP_062105945.1.